A KEGG organism pathway
Organism: Skermanella cutis (Prokaryotes > Bacteria > Alphaproteobacteria > Skermanella)
The steps and any description are KEGG's general ones. This genome's genes are matched to them by orthology.

## Reaction sequence 1
Step 1: Nitrate <=> Nitrite. Nitrite + Acceptor + H2O <=> Nitrate + Reduced acceptor (R00798, EC 1.7.99.-). Catalysed by assimilatory nitrate reductase catalytic subunit: IGS68_05275, IGS68_07695, IGS68_28865.
Step 2: Nitrite => Ammonia. Ammonia + 3 NAD+ + 2 H2O <=> Nitrite + 3 NADH + 3 H+ (R00787, EC 1.7.1.4). Catalysed by nitrite reductase [NAD(P)H] small subunit: IGS68_05260, nirD (IGS68_07700), IGS68_28880; nitrite reductase [NAD(P)H] large subunit: IGS68_05265, IGS68_07705, IGS68_28875. Alternatively: Ammonia + 3 NADP+ + 2 H2O <=> Nitrite + 3 NADPH + 3 H+ (R00789, EC 1.7.1.4). Catalysed by nitrite reductase [NAD(P)H] small subunit: IGS68_05260, nirD, IGS68_28880; nitrite reductase [NAD(P)H] large subunit: IGS68_05265, IGS68_07705, IGS68_28875.

## Further reactions
- Nitrogen => Ammonia. 16 ATP + Nitrogen + 8 Reduced ferredoxin + 8 H+ + 16 H2O <=> 16 Orthophosphate + 16 ADP + 8 Oxidized ferredoxin + 2 Ammonia + Hydrogen (R05185, EC 1.18.6.1). Catalysed by nitrogenase molybdenum-iron protein alpha chain: nifD (IGS68_09250); nitrogenase iron protein NifH: nifH (IGS68_09245); nitrogenase molybdenum-iron protein beta chain: nifK (IGS68_09255).
- Ammonia => L-Glutamine. ATP + L-Glutamate + Ammonia <=> ADP + Orthophosphate + L-Glutamine (R00253, EC 6.3.1.2). Catalysed by glutamine synthetase: IGS68_06635, IGS68_08860, glnA (IGS68_13490), IGS68_28885, IGS68_30910.
- L-Glutamate <=> Ammonia. L-Glutamate + NAD+ + H2O <=> 2-Oxoglutarate + Ammonia + NADH + H+ (R00243, EC 1.4.1.2). Catalysed by glutamate dehydrogenase: IGS68_27170.
- L-Glutamate <=> Ammonia. L-Glutamate + NADP+ + H2O <=> 2-Oxoglutarate + Ammonia + NADPH + H+ (R00248, EC 1.4.1.13). Catalysed by glutamate synthase (NADPH) large chain: gltB (IGS68_21000), gltB (IGS68_28950); glutamate synthase (NADPH) small chain: IGS68_20985, IGS68_28920.
- L-Glutamine => L-Glutamate. 2 L-Glutamate + NADP+ <=> L-Glutamine + 2-Oxoglutarate + NADPH + H+ (R00114, EC 1.4.1.13). Catalysed by glutamate synthase (NADPH) large chain: gltB; glutamate synthase (NADPH) small chain: IGS68_20985, IGS68_28920.
- CO2 => HCO3-. HCO3- + H+ <=> CO2 + H2O (R10092, EC 4.2.1.1). Catalysed by carbonic anhydrase: IGS68_04710, IGS68_27380, IGS68_28985, IGS68_34400; carbonic anhydrase: IGS68_32545.
- HCO3- + Cyanate => Carbamate. Cyanate + H+ + HCO3- <=> CO2 + Carbamate (R03546, EC 4.2.1.104). Catalysed by cyanate lyase: cynS (IGS68_24255).
- 2-Nitropropane => Nitrite. Ethylnitronate + Oxygen + Reduced FMN <=> Acetaldehyde + Nitrite + FMN + H2O (R00025, EC 1.13.12.16). Catalysed by nitronate monooxygenase: IGS68_31995.
- Formamide => Ammonia + Formate. Formamide + H2O <=> Formate + Ammonia (R00524, EC 3.5.1.49). Catalysed by formamidase: IGS68_09895.

## Other genes on the map
- IGS68_05280: NarK/NasA family nitrate transporter [K02575]
- IGS68_28860: NarK/NasA family nitrate transporter [K02575]
- ntrB (IGS68_07715): nitrate ABC transporter permease [K15577]
- IGS68_07710: ABC transporter ATP-binding protein [K15578; EC 7.3.2.4]

Name of this pathway: Nitrogen metabolism - Skermanella cutis
KEGG pathway skt00910
Class: Metabolism > Energy metabolism

## Modules complete in this genome
- Assimilatory nitrate reduction, nitrate => ammonia (M00531)
- Nitrogen fixation, nitrogen => ammonia (M00175)
